# RNA biosynthesis > RNA polymerase III-dependent transcription > TFIIIe transcription factor complex > component RPC82

Organism: Calamus simplicifolius
Source: MapMan bin assignment (PLAZA 5.0)

Genes assigned to this bin (3):
- CALSI_Maker00004150
- CALSI_Maker00004132
- CALSI_Maker00048963

Identifier: 15.4.5.1
Parent bin: RNA biosynthesis > RNA polymerase III-dependent transcription > TFIIIe transcription factor complex
